Organism: Sus scrofa

Inferred computationally, by protein orthology, from the curated human pathway; names of forms and residue numbers follow that pathway's proteins.

Steps, following the curated links (steps without a link are placed after those that make their inputs):

Reaction 1: ARSB hydrolyses C4S/C6S chains
Reaction: C4S/C6S chains + H2O -> Chondroitin chain + SO4(2-)
Location: lysosomal lumen
Catalysed by: ARSB:Ca2+, N-acetylgalactosamine-4-sulfatase activity (EC 3.1.6.12)
Where:
  C4S/C6S chains = any of C4S chain, C6S chain
  C4S chain = beta-D-GalNAc-(1->4)-beta-D-GlcA-(1->3)-beta-D-GalNAc4S-(1->4)-beta-D-GlcA-(1->3)-beta-D-Gal-(1->3)-beta-D-Gal-(1->4)-beta-D-Xyl(3-)
  C6S chain = beta-D-GalNAc-(1->4)-beta-D-GlcA-(1->3)-beta-D-GalNAc6S-(1->4)-beta-D-GlcA-(1->3)-beta-D-Gal-(1->3)-beta-D-Gal-(1->4)-beta-D-Xyl(3-)
  Chondroitin chain = beta-D-GalNAc-(1->4)-beta-D-GlcA-(1->3)-beta-D-GalNAc-(1->4)-beta-D-GlcA-(1->3)-beta-D-Gal-(1->3)-beta-D-Gal-(1->4)-beta-D-Xyl(2-)
  SO4(2-) = sulfate
  ARSB:Ca2+ = complex of OxA-ARSB, Ca2+
  OxA-ARSB: with L-3-oxoalanine (Ser) at 91
References, PMID: 9521684, 7628016, 738706, 12888274
Followed by: step 3

Reaction 2: ARSB hydrolyses DS
Reaction: ChEBI:63519 chain + H2O -> SO4(2-) + ChEBI:63517 chain
Location: lysosomal lumen
Catalysed by: ARSB:Ca2+, N-acetylgalactosamine-4-sulfatase activity (EC 3.1.6.12)
Where:
  ChEBI:63519 chain = beta-D-GalNAc4S-(1->4)-beta-D-IdoA2S-(1->3)-beta-D-GalNAc4S-(1->4)-beta-D-GlcA-(1->3)-beta-D-Gal-(1->3)-beta-D-Gal-(1->4)-beta-D-Xyl(4-)
  ChEBI:63517 chain = beta-D-GalNAc-(1->4)-beta-D-IdoA2S-(1->3)-beta-D-GalNAc4S-(1->4)-beta-D-GlcA-(1->3)-beta-D-Gal-(1->3)-beta-D-Gal-(1->4)-beta-D-Xyl(4-)
References, PMID: 9521684, 7628016, 738706, 12888274
Followed by: step 3, step 6

Reaction 3: HYAL1-4 hydrolyze chondroitin chains
Reaction: Chondroitin chains + H2O -> CS/HS precursor
Location: lysosomal lumen
Catalysed by: HYAL1-like proteins, hyalurononglucosaminidase activity (EC 3.2.1.35)
Where:
  Chondroitin chains = any of C4S chain, C6S chain, ChEBI:74393 chain, Chondroitin chain
  ChEBI:74393 chain = beta-D-GalNAc-(1->4)-beta-D-GlcA-(1->3)-beta-D-GalNAc4,6S2-(1->4)-beta-D-GlcA-(1->3)-beta-D-Gal-(1->3)-beta-D-Gal-(1->4)-beta-D-Xyl(4-)
  CS/HS precursor = beta-D-GlcpA-(1->3)-beta-D-Galp-(1->3)-beta-D-Galp-(1->4)-beta-D-Xylp(1-)
  HYAL1-like proteins = any of HYAL1, HYAL4, HYAL3
References, PMID: 10339581, 9223416, 16104017, 19889881

Reaction 4: GUSB tetramer hydrolyses CS/HS precursor
Reaction: CS/HS precursor + H2O -> linker chain(2) + GlcA
Location: lysosomal lumen
Catalysed by: GUSB tetramer, beta-glucuronidase activity (EC 3.2.1.31)
Inhibited by: L-Asp
Where:
  linker chain(2) = (2S,3R,4S,5R,6R)-2-((2R,3S,4S,5R,6S)-3,5-Dihydroxy-2-(hydroxymethyl)-6-((3R,4R,5R,6R)-4,5,6-trihydroxyoxan-3-yl)oxyoxan-4-yl)oxy-6-(hydroxymethyl)oxane-3,4,5-triol
  GlcA = D-glucuronic acid
  GUSB tetramer = complex of 4 GUSB
  L-Asp = L-aspartate(1-)
References, PMID: 19224584, 11568288, 3468507
Follows, from another pathway: NAGLU hydrolyses heparan chain(2)
Followed by: step 5

Reaction 5: GLB1 hydrolyses linker chain(2)
Reaction: linker chain(2) + 2 H2O -> 2 alpha-D-galactose + D-xylose
Location: lysosomal lumen
Catalysed by: BGAL, beta-galactosidase activity (EC 3.2.1.23)
Where:
  D-xylose = aldehydo-D-xylose
  BGAL = any of GLB1 dimer, GLB1L, GLB1L2, GLB1L3
  GLB1 dimer = complex of 2 GLB1
References, PMID: 5822067, 1907800, 1928092

Reaction 6: IDS hydrolyses dermatan sulfate (Chebi:63517 chain)
Reaction: ChEBI:63517 chain + H2O -> ChEBI:63516 chain + SO4(2-)
Location: lysosomal lumen
Catalysed by: IDS dimer, iduronate-2-sulfatase activity (EC 3.1.6.13)
Where:
  ChEBI:63516 chain = beta-D-GalNAc-(1->4)-beta-D-IdoA-(1->3)-beta-D-GalNAc4S-(1->4)-beta-D-GlcA-(1->3)-beta-D-Gal-(1->3)-beta-D-Gal-(1->4)-beta-D-Xyl(3-)
  IDS dimer = complex of IDS(34-455), IDS(456-550), 2 Ca2+
References, PMID: 2122463
Followed by: step 8, step 7

Reaction 7: HEXB cleaves the terminal GalNAc from DS
Reaction: ChEBI:63516 chain + H2O -> GalNAc + IdoA-GalNAc(4S)-GlcA-Gal-Gal-Xyl
Location: lysosomal lumen
Catalysed by: bHEXB, beta-N-acetylhexosaminidase activity (EC 3.2.1.52)
Where:
  GalNAc = N-acetyl-D-galactosamine
  IdoA-GalNAc(4S)-GlcA-Gal-Gal-Xyl = beta-D-IdopA-(1->3)-beta-D-GalpNAc4S-(1->4)-beta-D-GlcpA-(1->3)-beta-D-Galp-(1->3)-beta-D-Galp-(1->4)-beta-D-Xylp
  bHEXB = complex of 2 HEXB dimer
  HEXB dimer = complex of 2 Mature HEXB
  Mature HEXB = complex of HEXB(316-556) {L-cystine (cross-link) at 360}, HEXB(122-311) {L-cystine (cross-link) at 137, L-cystine (cross-link) at 309}, HEXB(50-107) {L-cystine (cross-link) at 93}
References, PMID: 2971395
Followed by: step 9

Reaction 8: HEXA cleaves the terminal GalNAc from DS
Reaction: ChEBI:63516 chain + H2O -> GalNAc + IdoA-GalNAc(4S)-GlcA-Gal-Gal-Xyl
Location: lysosomal lumen
Catalysed by: bHEXA, beta-N-acetylhexosaminidase activity (EC 3.2.1.52)
Where:
  bHEXA = complex of HEXA dimer, HEXB dimer
  HEXA dimer = complex of 2 Mature HEXA
  Mature HEXA = complex of HEXA(23-73) {L-cystine (cross-link) at 58}, HEXA(88-528) {L-cystine (cross-link) at 104}
References, PMID: 2971395
Followed by: step 9

Reaction 9: IDUA hydrolyses the unsulfated alpha-L-iduronosidic link in DS
Reaction: H2O + IdoA-GalNAc(4S)-GlcA-Gal-Gal-Xyl -> L-Iduronic acid + CHEBI:63868 chain
Location: lysosomal lumen
Catalysed by: IDUA, L-iduronidase activity (EC 3.2.1.76)
Where:
  L-Iduronic acid = aldehydo-L-iduronate
  CHEBI:63868 chain = beta-D-GalpNAc4S-(1->4)-beta-D-GlcpA-(1->3)-beta-D-Galp-(1->3)-beta-D-Galp-(1->4)-beta-D-Xylp
References, PMID: 8213840, 1946389

Reaction 10: DSPG and CSPG translocate to the lysosome for degradation
Reaction: CSPGs,DSPGs [extracellular region] -> CSPGs,DSPGs [lysosomal lumen]
Where:
  CSPGs,DSPGs = any of CSPGs, DSPGs
  CSPGs = any of C4S-PGs, C6S-PGs, CSE-PGs, C2S6S-PG
  C4S-PGs = any of C4S-BCAN, C4S-BGN, C4S-CSPG4, C4S-CSPG5, C4S-DCN, C4S-NCAN, C4S-VCAN
  C4S-BCAN: with O-xylosyl-L-serine
  C4S-BGN: with O-xylosyl-L-serine
  C4S-CSPG4: with O-xylosyl-L-serine
  C4S-CSPG5: with O-xylosyl-L-serine
  C4S-DCN: with O-xylosyl-L-serine
  C4S-NCAN: with O-xylosyl-L-serine
  C4S-VCAN: with O-xylosyl-L-serine
  C6S-PGs = any of C6S-BCAN, C6S-BGN, C6S-CSPG4, C6S-CSPG5, C6S-DCN, C6S-NCAN, C6S-VCAN
  C6S-BCAN: with O-xylosyl-L-serine
  C6S-BGN: with O-xylosyl-L-serine
  C6S-CSPG4: with O-xylosyl-L-serine
  C6S-CSPG5: with O-xylosyl-L-serine
  C6S-DCN: with O-xylosyl-L-serine
  C6S-NCAN: with O-xylosyl-L-serine
  C6S-VCAN: with O-xylosyl-L-serine
  CSE-PGs = any of CSE-BCAN, CSE-BGN, CSE-CSPG4, CSE-CSPG5, CSE-DCN, CSE-NCAN, CSE-VCAN
  CSE-BCAN: with O-xylosyl-L-serine
  CSE-BGN: with O-xylosyl-L-serine
  CSE-CSPG4: with O-xylosyl-L-serine
  CSE-CSPG5: with O-xylosyl-L-serine
  CSE-DCN: with O-xylosyl-L-serine
  CSE-NCAN: with O-xylosyl-L-serine
  CSE-VCAN: with O-xylosyl-L-serine
  C2S6S-PG = any of C2S6S-BCAN, C2S6S-BGN, C2S6S-CSPG4, C2S6S-CSPG5, C2S6S-DCN, C2S6S-NCAN, C2S6S-VCAN
  C2S6S-BCAN: with O-xylosyl-L-serine
  C2S6S-BGN: with O-xylosyl-L-serine
  C2S6S-CSPG4: with O-xylosyl-L-serine
  C2S6S-CSPG5: with O-xylosyl-L-serine
  C2S6S-DCN: with O-xylosyl-L-serine
  C2S6S-NCAN: with O-xylosyl-L-serine
  C2S6S-VCAN: with O-xylosyl-L-serine
  DSPGs = any of D2,4(S)2-PGs, D2,4,4(S)3-PGs, D4S-PGs, D4,6S-PGs
  D2,4(S)2-PGs = any of D2,4(S)2-BCAN, D2,4(S)2-BGN, D2,4(S)2-CSPG4, D2,4(S)2-CSPG5, D2,4(S)2-DCN, D2,4(S)2-NCAN, D2,4(S)2-VCAN
  D2,4(S)2-BCAN: with O-xylosyl-L-serine
  D2,4(S)2-BGN: with O-xylosyl-L-serine
  D2,4(S)2-CSPG4: with O-xylosyl-L-serine
  D2,4(S)2-CSPG5: with O-xylosyl-L-serine
  D2,4(S)2-DCN: with O-xylosyl-L-serine
  D2,4(S)2-NCAN: with O-xylosyl-L-serine
  D2,4(S)2-VCAN: with O-xylosyl-L-serine
  D2,4,4(S)3-PGs = any of D2,4,4(S)3-BCAN, D2,4,4(S)3-BGN, D2,4,4(S)3-CSPG4, D2,4,4(S)3-CSPG5, D2,4,4(S)3-DCN, D2,4,4(S)3-NCAN, D2,4,4(S)3-VCAN
  D2,4,4(S)3-BCAN: with O-xylosyl-L-serine
  D2,4,4(S)3-BGN: with O-xylosyl-L-serine
  D2,4,4(S)3-CSPG4: with O-xylosyl-L-serine
  D2,4,4(S)3-CSPG5: with O-xylosyl-L-serine
  D2,4,4(S)3-DCN: with O-xylosyl-L-serine
  D2,4,4(S)3-NCAN: with O-xylosyl-L-serine
  D2,4,4(S)3-VCAN: with O-xylosyl-L-serine
  D4S-PGs = any of D4S-BCAN, D4S-BGN, D4S-CSPG4, D4S-CSPG5, D4S-DCN, D4S-NCAN, D4S-VCAN
  D4S-BCAN: with O-xylosyl-L-serine
  D4S-BGN: with O-xylosyl-L-serine
  D4S-CSPG4: with O-xylosyl-L-serine
  D4S-CSPG5: with O-xylosyl-L-serine
  D4S-DCN: with O-xylosyl-L-serine
  D4S-NCAN: with O-xylosyl-L-serine
  D4S-VCAN: with O-xylosyl-L-serine
  D4,6S-PGs = any of D4,6S-BCAN, D4,6S-BGN, D4,6S-CSPG4, D4,6S-CSPG5, D4,6S-DCN, D4,6S-NCAN, D4,6S-VCAN
  D4,6S-BCAN: with O-xylosyl-L-serine
  D4,6S-BGN: with O-xylosyl-L-serine
  D4,6S-CSPG4: with O-xylosyl-L-serine
  D4,6S-CSPG5: with O-xylosyl-L-serine
  D4,6S-DCN: with O-xylosyl-L-serine
  D4,6S-NCAN: with O-xylosyl-L-serine
  D4,6S-VCAN: with O-xylosyl-L-serine
References, PMID: 15647514
Follows, from another pathway: CSPG is secreted; DSPGs are secreted

Members (20): ARSB, BCAN, BGN, CSPG4, CSPG5, DCN, GLB1, GLB1L, GLB1L2, GLB1L3, GUSB, HEXA, HEXB, HYAL1, HYAL3, HYAL4, IDS, IDUA, NCAN, VCAN

Name of the pathway: CS/DS degradation
Reactome R-SSC-2024101; GO: proteoglycan catabolic process (GO:0030167)

Parent pathway: Chondroitin sulfate/dermatan sulfate metabolism

References, PMID: 15647514